Citric Acid Cycle in Paludisphaera borealis PX4
Subsystem of EMBL GEMs Paludisphaera borealis PX4, a genome-scale metabolic model of Paludisphaera borealis PX4. It holds 11 reactions and 14 genes.
The model file names no subsystems; reactions are grouped by the subsystem or pathway that their identifiers have in BiGG, VMH, KEGG or MetaCyc, so a group may be only a fragment of its pathway.

- CoA + S Succinyldihydrolipoamide => Succinyl-CoA + Dihydrolipoamide in the cytosol. Oxoglutarate dehydrogenase (dihydrolipoamide S-succinyltransferase) (EC 2.3.1.61), encoded by WP_076349265.1.
- ATP + CoA + Succinate <=> ADP + Phosphate + Succinyl-CoA in the cytosol. Succinyl-CoA synthetase (ADP-forming) (EC 6.2.1.5), encoded by WP_076349429.1 and WP_076349430.1.
- Fumarate + H2O <=> L-Malate in the cytosol. Fumarase (EC 4.2.1.2), encoded by WP_076344954.1 or WP_076345622.1.
- L-Malate + NAD+ <=> H+ + NADH + Oxaloacetate in the cytosol. Malate dehydrogenase (EC 1.1.1.37), encoded by WP_076346592.1 or WP_076349397.1.
- Acetyl-CoA + H2O + Oxaloacetate => Citrate + CoA + H+ in the cytosol. Citrate synthase (EC 2.3.3.3), encoded by WP_076349199.1.
- Citrate <=> Isocitrate in the cytosol. Aconitase (EC 4.2.1.3), encoded by WP_076349776.1.
- Cis-Aconitate + H2O <=> Isocitrate in the cytosol. Aconitase (half-reaction B, Isocitrate hydro-lyase) (EC 4.2.1.3), encoded by WP_076349776.1.
- Isocitrate + NADP+ <=> 2-Oxoglutarate + CO2 + NADPH in the cytosol. Isocitrate dehydrogenase (NADP) (EC 1.1.1.42), encoded by WP_076350203.1.
- 2-Oxoglutarate + CoA + NAD+ => CO2 + NADH + Succinyl-CoA in the cytosol. 2-Oxogluterate dehydrogenase (EC 2.3.1.61), encoded by (WP_076345355.1 and WP_076349263.1 and WP_076349265.1) or (WP_076349263.1 and WP_076349265.1 and WP_076349267.1).
- Citrate <=> Cis-Aconitate + H2O in the cytosol. Aconitase (half-reaction A, Citrate hydro-lyase) (EC 4.2.1.3), encoded by WP_076349776.1.
- FADH2 + Fumarate => FAD + Succinate in the cytosol. Succinate dehydrogenase (EC 1.3.5.1), encoded by WP_076345670.1.

Genes: WP_076349776.1, WP_076349265.1, WP_076345355.1, WP_076349263.1, WP_076349267.1, WP_076349199.1, WP_076344954.1, WP_076345622.1, WP_076350203.1, WP_076346592.1, WP_076349397.1, WP_076345670.1, WP_076349429.1, WP_076349430.1